Pathway: Protein processing in endoplasmic reticulum - Hominenteromicrobium mulieris
KEGG pathway hmb04141
Organism: Hominenteromicrobium mulieris (Prokaryotes > Bacteria > Clostridia > Hominenteromicrobium)
Derived from the reference map by orthology, which does not show that the pathway is active here.
Only part of this genome's gene assignments is listed here.
Class: Genetic Information Processing > Folding, sorting and degradation

## Genes
- htpG (ACI0CA_01920): molecular chaperone HtpG [K04079]
